# Arginine and proline metabolism - Besnoitia besnoiti
KEGG pathway bbes00330
Organism: Besnoitia besnoiti (Eukaryotes > Protists > Alveolates > Apicomplexans)
Genes are placed on KEGG's reference pathway by orthology. The organism may not use every step.
Only part of this genome's gene assignments is listed here.
Class: Metabolism > Amino acid metabolism

Reactions
- L-Ornithine <=> L-Glutamate 5-semialdehyde. L-Ornithine + 2-Oxoglutarate <=> L-Glutamate 5-semialdehyde + L-Glutamate (R00667, EC 2.6.1.13). Catalysed by ornithine--oxo-acid transaminase: BESB_052320.
- L-erythro-4-Hydroxyglutamate => (4R)-4-Hydroxy-2-oxoglutarate. L-erythro-4-Hydroxyglutamate + 2-Oxoglutarate <=> (4R)-4-Hydroxy-2-oxoglutarate + L-Glutamate (R05052, EC 2.6.1.1). Catalysed by aspartate aminotransferase, cytoplasmic: BESB_004890.
